A KEGG organism pathway
Organism: Bubalus kerabau (carabao) (Eukaryotes > Animals > Mammals > Artiodactyla)
Derived from the reference map by orthology, which does not show that the pathway is active here.
Only part of this genome's gene assignments is listed here.

## Reactions
- 2-Aminoethylphosphonate => CMP-2-aminoethylphosphonate. CTP + 2-Aminoethylphosphonate <=> Diphosphate + CMP-2-aminoethylphosphonate (R04247, EC 2.7.7.14). Catalysed by ethanolamine-phosphate cytidylyltransferase: PCYT2 (129648765).
- CMP-2-aminoethylphosphonate => Diacylglyceryl-2-aminoethylphosphonate. CMP-2-aminoethylphosphonate + 1,2-Diacyl-sn-glycerol <=> CMP + Diacylglyceryl-2-aminoethylphosphonate (R04920, EC 2.7.8.1). Catalysed by ethanolaminephosphotransferase: SELENOI (129623376); choline/ethanolamine phosphotransferase: CEPT1 (129654971).
- N-Trimethyl-2-aminoethylphosphonate => CMP-N-trimethyl-2-aminoethylphosphonate. CTP + N-Trimethyl-2-aminoethylphosphonate <=> Diphosphate + CMP-N-trimethyl-2-aminoethylphosphonate (R02590, EC 2.7.7.15). Catalysed by choline-phosphate cytidylyltransferase: PCYT1B (129639161), PCYT1A (129643666).
- CMP-N-trimethyl-2-aminoethylphosphonate => Diacylglyceryl-N-trimethyl-2-aminoethylphosphonate. CMP-N-trimethyl-2-aminoethylphosphonate + 1,2-Diacyl-sn-glycerol <=> CMP + Diacylglyceryl-N-trimethyl-2-aminoethylphosphonate (R04922, EC 2.7.8.2). Catalysed by choline/ethanolamine phosphotransferase: CEPT1.

Name of this pathway: Phosphonate and phosphinate metabolism - Bubalus kerabau (carabao)
KEGG pathway bke00440
Class: Metabolism > Metabolism of other amino acids
